Organism: Psychrobacter urativorans. Proteins placed by automatic annotation (unreviewed entries).

Member: anhydro-N-acetylmuramic acid kinase (EC 2.7.1.170). Genes: anmK (AOC03_05390, A0A0M4TEP2)
  1,6-anhydro-N-acetyl-beta-muramate + ATP + H2O = N-acetyl-D-muramate 6-phosphate + ADP + H(+) [RHEA:24952]

Pathway: 1,6-anhydro-N-acetylmuramate degradation (amino-sugar metabolism) in Psychrobacter urativorans.
